# Pyruvate metabolism - Segatella copri
KEGG pathway pcoi00620
Organism: Segatella copri (Prokaryotes > Bacteria > Bacteroidota > Segatella)
Genes are placed on KEGG's reference pathway by orthology. The organism may not use every step.
Only part of this genome's gene assignments is listed here.
Class: Metabolism > Carbohydrate metabolism

## CAM (Crassulacean acid metabolism), light (module M00169, complete in this genome)
Step 1: (S)-Malate <=> Pyruvate + CO2. (S)-Malate + NADP+ <=> Pyruvate + CO2 + NADPH + H+ (R00216, EC 1.1.1.40). Catalysed by malate dehydrogenase (oxaloacetate-decarboxylating)(NADP+): LK433_08525.
Step 2: Pyruvate <=> Phosphoenolpyruvate. ATP + Pyruvate + Orthophosphate <=> AMP + Phosphoenolpyruvate + Diphosphate (R00206, EC 2.7.9.1). Catalysed by pyruvate, orthophosphate dikinase: ppdK (LK433_11565).

## Further reactions
- Pyruvate <=> Acetyl-CoA. 2 Reduced ferredoxin + Acetyl-CoA + CO2 + 2 H+ <=> 2 Oxidized ferredoxin + Pyruvate + CoA (R01196, EC 1.2.7.1, 1.2.7.11). Catalysed by 2-oxoglutarate/2-oxoacid ferredoxin oxidoreductase subunit alpha: LK433_05220; 2-oxoglutarate/2-oxoacid ferredoxin oxidoreductase subunit beta: LK433_05225; pyruvate-ferredoxin/flavodoxin oxidoreductase: nifJ (LK433_09995).
- Pyruvate <=> Acetyl-CoA. Pyruvate + CoA + Oxidized flavodoxin <=> Acetyl-CoA + CO2 + Reduced flavodoxin (R10866, EC 1.2.8.1). Catalysed by pyruvate-ferredoxin/flavodoxin oxidoreductase: nifJ.
- Acetyl-CoA <=> Acetyl phosphate. Acetyl-CoA + Orthophosphate <=> CoA + Acetyl phosphate (R00230, EC 2.3.1.8). Catalysed by phosphate acetyltransferase: pta (LK433_00935).
- Oxaloacetate <=> (S)-Malate. (S)-Malate + NAD+ <=> Oxaloacetate + NADH + H+ (R00342, EC 1.1.1.37). Catalysed by malate dehydrogenase: LK433_00625.
- Phosphoenolpyruvate => Pyruvate. ATP + Pyruvate <=> ADP + Phosphoenolpyruvate (R00200, EC 2.7.1.40). Catalysed by pyruvate kinase: pyk (LK433_07170).
- Acetyl-CoA + Formate <=> Pyruvate. Acetyl-CoA + Formate <=> CoA + Pyruvate (R00212, EC 2.3.1.54). Catalysed by formate C-acetyltransferase: pflB (LK433_11485).
- Acetate <=> Acetyl adenylate. ATP + Acetate <=> Diphosphate + Acetyl adenylate (R00316, EC 6.2.1.1). Catalysed by acetyl-CoA synthetase: LK433_00800.
- Acetyl adenylate <=> Acetyl-CoA. Acetyl adenylate + CoA <=> AMP + Acetyl-CoA (R00236, EC 6.2.1.1). Catalysed by acetyl-CoA synthetase: LK433_00800.
- Pyruvate => Oxaloacetate. ATP + Pyruvate + HCO3- <=> ADP + Orthophosphate + Oxaloacetate (R00344, EC 6.4.1.1). Catalysed by pyruvate carboxylase subunit B: LK433_06575.
- Oxaloacetate <=> Phosphoenolpyruvate. ATP + Oxaloacetate <=> ADP + Phosphoenolpyruvate + CO2 (R00341, EC 4.1.1.49). Catalysed by phosphoenolpyruvate carboxykinase (ATP): pckA (LK433_02800).
- Phosphoenolpyruvate => Pyruvate. Nucleoside triphosphate + Pyruvate <=> NDP + Phosphoenolpyruvate (R02320, EC 2.7.1.40). Catalysed by pyruvate kinase: pyk.
- (S)-Malate <=> Fumarate. (S)-Malate <=> Fumarate + H2O (R01082, EC 4.2.1.2). Catalysed by fumarate hydratase, class I: LK433_13685.
- (R)-S-Lactoylglutathione => (R)-Lactate. (R)-S-Lactoylglutathione + H2O <=> Glutathione + (R)-Lactate (R01736, EC 3.1.2.6). Catalysed by hydroxyacylglutathione hydrolase: LK433_10080.

## Modules complete in this genome
- Phosphate acetyltransferase-acetate kinase pathway, acetyl-CoA => acetate (M00579)
- Pyruvate oxidation, pyruvate => acetyl-CoA (M00307)
- CAM (Crassulacean acid metabolism), light (M00169)
